3-deoxy-D-manno-octulosonate biosynthesis in Prosthecobacter dejongeii

Class: Carbohydrate biosynthesis. Proteins placed by automatic annotation (unreviewed entries).

Sub-pathway: 3-deoxy-D-manno-octulosonate from D-ribulose 5-phosphate
Step 2 of 3: 3-deoxy-8-phosphooctulonate synthase (EC 2.5.1.55). Genes: HNQ64_004223 (A0A7W7YPX8)
  D-arabinose 5-phosphate + phosphoenolpyruvate + H2O = 3-deoxy-alpha-D-manno-2-octulosonate-8-phosphate + phosphate [RHEA:14053]
